One subsystem of EMBL GEMs Bacillus plakortidis DSM 19153, a genome-scale metabolic model of Bacillus plakortidis DSM 19153: 88 reactions and 60 genes.
The model file names no subsystems; reactions are grouped by the subsystem or pathway that their identifiers have in BiGG, VMH, KEGG or MetaCyc, so a group may be only a fragment of its pathway.

1. 1,2 diacylglycerol transport via flipping (periplasm to cytoplasm, n-C12:0)
   1,2-Diacyl-sn-glycerol (didodecanoyl, n-C12:0) [periplasm] -> 1,2-Diacyl-sn-glycerol (didodecanoyl, n-C12:0) [cytosol]

2. 2-Acyl-sn-glycero-3-phosphoethanolamine (n-C12:0) transporter via facilitated diffusion (periplasm)
   2-Acyl-sn-glycero-3-phosphoethanolamine (n-C12:0) [periplasm] -> 2-Acyl-sn-glycero-3-phosphoethanolamine (n-C12:0) [cytosol]

3. 2-Acyl-sn-glycero-3-phosphoethanolamine (n-C14:0) transporter via facilitated diffusion (periplasm)
   2-Acyl-sn-glycero-3-phosphoethanolamine (n-C14:0) [periplasm] -> 2-Acyl-sn-glycero-3-phosphoethanolamine (n-C14:0) [cytosol]

4. 2-Acyl-sn-glycero-3-phosphoethanolamine (n-C14:1) transporter via facilitated diffusion (periplasm)
   2-Acyl-sn-glycero-3-phosphoethanolamine (n-C14:1) [periplasm] -> 2-Acyl-sn-glycero-3-phosphoethanolamine (n-C14:1) [cytosol]

5. 2-Acyl-sn-glycero-3-phosphoethanolamine (n-C16:0) transporter via facilitated diffusion (periplasm)
   2-Acyl-sn-glycero-3-phosphoethanolamine (n-C16:0) [periplasm] -> 2-Acyl-sn-glycero-3-phosphoethanolamine (n-C16:0) [cytosol]

6. 2-Acyl-sn-glycero-3-phosphoethanolamine (n-C16:1) transporter via facilitated diffusion (periplasm)
   2-Acyl-sn-glycero-3-phosphoethanolamine (n-C16:1) [periplasm] -> 2-Acyl-sn-glycero-3-phosphoethanolamine (n-C16:1) [cytosol]

7. 2-Acyl-sn-glycero-3-phosphoethanolamine (n-C18:0) transporter via facilitated diffusion (periplasm)
   2-Acyl-sn-glycero-3-phosphoethanolamine (n-C18:0) [periplasm] -> 2-Acyl-sn-glycero-3-phosphoethanolamine (n-C18:0) [cytosol]

8. 2-Acyl-sn-glycero-3-phosphoethanolamine (n-C18:1) transporter via facilitated diffusion (periplasm)
   2-Acyl-sn-glycero-3-phosphoethanolamine (n-C18:1) [periplasm] -> 2-Acyl-sn-glycero-3-phosphoethanolamine (n-C18:1) [cytosol]

9. 2-Acyl-sn-glycero-3-phosphoglycerol (n-C12:0) transporter via facilitated diffusion (periplasm)
   2-Acyl-sn-glycero-3-phosphoglycerol (n-C12:0) [periplasm] -> 2-Acyl-sn-glycero-3-phosphoglycerol (n-C12:0) [cytosol]

10. 2DHGLCNkt tpp
   H+ [periplasm] + 2-Dehydro-D-gluconate [periplasm] -> H+ [cytosol] + 2-Dehydro-D-gluconate [cytosol]

11. 3OXOADPt LPAREN pp RPAREN
   H+ [periplasm] + 3-Oxoadipate [periplasm] <-> H+ [cytosol] + 3-Oxoadipate [cytosol]

12. 4-hydroxybenzoaldehyde transport in via proton symport  (periplasm)
   H+ [periplasm] + 4-Hydroxybenzaldehyde [periplasm] -> H+ [cytosol] + 4-Hydroxybenzaldehyde [cytosol]

13. 4 hydroxyphenylacetate transport in via proton symport periplasm
   H+ [periplasm] + 4-Hydroxyphenylacetate [periplasm] -> H+ [cytosol] + 4-Hydroxyphenylacetate [cytosol]
   Genes: WP_055737321.1

14. Acetoacetate transport via proton symport  (periplasm)
   Acetoacetate [periplasm] + H+ [periplasm] <-> Acetoacetate [cytosol] + H+ [cytosol]
   Genes: WP_055736950.1

15. D-alanyl-D-alanine (DalaDala) transport via ABC system (periplasm)
   ATP [cytosol] + H2O [cytosol] + D-Alanyl-D-alanine [periplasm] -> ADP [cytosol] + D-Alanyl-D-alanine [cytosol] + H+ [cytosol] + Phosphate [cytosol]
   Genes: (WP_038478203.1 and WP_038478206.1 and WP_038478209.1 and WP_038481100.1 and WP_038484795.1) or (WP_038478203.1 and WP_038478206.1 and WP_038478209.1 and WP_038481100.1 and WP_055736165.1) or (WP_038478203.1 and WP_038478209.1 and WP_038481100.1 and WP_038481103.1 and WP_038484798.1)

16. L-arabinose transport via proton antiport (periplasm)
   L-Arabinose [cytosol] + H+ [periplasm] -> H+ [cytosol] + L-Arabinose [periplasm]
   Genes: WP_055735176.1

17. L-arginine transport via ABC system (periplasm), EC 3.6.3.21
   ATP [cytosol] + H2O [cytosol] + L-Arginine [periplasm] -> ADP [cytosol] + L-Arginine [cytosol] + H+ [cytosol] + Phosphate [cytosol]
   Genes: WP_055736490.1 and WP_055737759.1

18. L-asparagine reversible transport via proton symport (periplasm)
   L-Asparagine [periplasm] + H+ [periplasm] <-> L-Asparagine [cytosol] + H+ [cytosol]
   Genes: WP_055736813.1

19. L-aspartate transport in via proton symport (periplasm)
   L-Aspartate [periplasm] + H+ [periplasm] -> L-Aspartate [cytosol] + H+ [cytosol]
   Genes: WP_055735462.1

20. Butanol transport via proton symport (periplasm)
   H+ [periplasm] + Butanol [periplasm] <-> H+ [cytosol] + Butanol [cytosol]

21. Butanesulfonate transport via ABC system (periplasm)
   ATP [cytosol] + H2O [cytosol] + Butanesulfonate [periplasm] -> ADP [cytosol] + Butanesulfonate [cytosol] + H+ [cytosol] + Phosphate [cytosol]
   Genes: WP_055735694.1 and WP_055735695.1 and WP_055735696.1

22. Butyrate transport via proton symport, reversible (periplasm)
   Butyrate (n-C4:0) [periplasm] + H+ [periplasm] <-> Butyrate (n-C4:0) [cytosol] + H+ [cytosol]
   Genes: WP_055736950.1

23. Benzaldehyde transport in via proton symport (periplasm)
   H+ [periplasm] + Benzaldehyde [periplasm] -> H+ [cytosol] + Benzaldehyde [cytosol]

24. Cellobiose transport via PEPPyr PTS
   Phosphoenolpyruvate [cytosol] + Cellobiose [extracellular space] -> Pyruvate [cytosol] + 6pgg c [cytosol]
   Genes: (WP_035398136.1 and WP_055735513.1 and WP_055736255.1) or (WP_035398136.1 and WP_038476686.1 and WP_038476689.1 and WP_055735513.1 and WP_055736255.1)

25. L-Cysteinylglycine (Cys-Gly) transport via ABC system (periplasm)
   ATP [cytosol] + H2O [cytosol] + Cys-Gly [periplasm] -> ADP [cytosol] + Cys-Gly [cytosol] + H+ [cytosol] + Phosphate [cytosol]
   Genes: (WP_038478203.1 and WP_038478206.1 and WP_038478209.1 and WP_038481100.1 and WP_038484795.1) or (WP_038478203.1 and WP_038478206.1 and WP_038478209.1 and WP_038481100.1 and WP_055736165.1) or (WP_038478203.1 and WP_038478209.1 and WP_038481100.1 and WP_038481103.1 and WP_038484798.1)

26. Choline transport via ABC system (periplasm)
   ATP [cytosol] + H2O [cytosol] + Choline [periplasm] -> ADP [cytosol] + Choline [cytosol] + H+ [cytosol] + Phosphate [cytosol]
   Genes: WP_051667764.1 and WP_055736537.1 and WP_055736538.1

27. CO2 transporter via diffusion (periplasm)
   CO2 [periplasm] <-> CO2 [cytosol]
   Genes: none (spontaneous)

28. L-carnitine transport via ABC system (periplasm)
   ATP [cytosol] + H2O [cytosol] + L-Carnitine [periplasm] -> ADP [cytosol] + L-Carnitine [cytosol] + H+ [cytosol] + Phosphate [cytosol]
   Genes: WP_051667764.1 and WP_055736537.1 and WP_055736538.1

29. L-carnitine outward transport (H+ antiport)
   L-Carnitine [periplasm] + H+ [periplasm] <-> L-Carnitine [cytosol] + H+ [cytosol]

30. Chromate transport via ABC system (periplasm)
   ATP [cytosol] + H2O [cytosol] + Chromate [periplasm] -> ADP [cytosol] + H+ [cytosol] + Phosphate [cytosol] + Chromate [cytosol]
   Genes: WP_055736660.1 and WP_055736661.1 and WP_055736662.1 and WP_055736663.1

31. Cytosine transport in via proton symport (periplasm)
   Cytosine [periplasm] + H+ [periplasm] -> Cytosine [cytosol] + H+ [cytosol]
   Genes: WP_055735264.1

32. D-alanine transport in via proton symport (periplasm)
   D-Alanine [periplasm] + H+ [periplasm] -> D-Alanine [cytosol] + H+ [cytosol]
   Genes: WP_055736813.1

33. D-arabinose transport via proton antiport (periplasm)
   H+ [periplasm] + D Arabinose [cytosol] -> H+ [cytosol] + D Arabinose [periplasm]
   Genes: WP_038476561.1 or WP_055735176.1

34. Ethanol reversible transport via diffusion (periplasm)
   Ethanol [periplasm] <-> Ethanol [cytosol]
   Genes: none (spontaneous)

35. Fatty-acid--CoA ligase (isovalerate transport via vectoral Co-A coupling)
   ATP [cytosol] + CoA [cytosol] + H+ [periplasm] + 3-Methylbutanoic acid [periplasm] -> AMP [cytosol] + H+ [cytosol] + Diphosphate [cytosol] + Isovaleryl-CoA [cytosol]

36. Iron (II) transport via ABC system (GTP) (periplasm)
   GTP [cytosol] + H2O [cytosol] + Fe2+ [periplasm] -> Fe2+ [cytosol] + GDP [cytosol] + H+ [cytosol] + Phosphate [cytosol]
   Genes: WP_055736027.1

37. Iron (III) transport via ABC system (GTP) (periplasm)
   GTP [cytosol] + H2O [cytosol] + Fe3+ [periplasm] -> Fe3+ [cytosol] + GDP [cytosol] + H+ [cytosol] + Phosphate [cytosol]
   Genes: WP_055736027.1

38. Enterochelin transport (secretion)
   Enterochelin [cytosol] + H+ [periplasm] -> H+ [cytosol] + Enterochelin [periplasm]

39. D-gluconate transport via proton symport, reversible (periplasm)
   D-Gluconate [periplasm] + H+ [periplasm] <-> D-Gluconate [cytosol] + H+ [cytosol]
   Genes: WP_055735774.1 or WP_055737466.1

40. D-glucose transport via PEP:Pyr PTS (periplasm)
   Phosphoenolpyruvate [cytosol] + D-Glucose [periplasm] -> D-Glucose 6-phosphate [cytosol] + Pyruvate [cytosol]
   Genes: WP_038482583.1 and WP_055735971.1

41. D-glucose transport in via proton symport (periplasm)
   D-Glucose [periplasm] + H+ [periplasm] -> D-Glucose [cytosol] + H+ [cytosol]
   Genes: WP_055737709.1

42. L-glutamate transport via proton symport, reversible (periplasm)
   L-Glutamate [periplasm] + H+ [periplasm] <-> L-Glutamate [cytosol] + H+ [cytosol]
   Genes: WP_055735462.1

43. Na+/glutamate symport (periplasm)
   L-Glutamate [periplasm] + Sodium [periplasm] -> L-Glutamate [cytosol] + Sodium [cytosol]
   Genes: WP_055735594.1

44. H2O transport via diffusion (periplasm)
   H2O [periplasm] <-> H2O [cytosol]
   Genes: none (spontaneous)

45. Hydrogen transport diffusion (periplasm)
   H2 [periplasm] <-> H2 [cytosol]
   Genes: none (spontaneous)

46. Hexanoate transport via proton symport, reversible (periplasm)
   H+ [periplasm] + Hexanoate (n-C6:0) [periplasm] <-> H+ [cytosol] + Hexanoate (n-C6:0) [cytosol]
   Genes: WP_055736950.1

47. L-histidine transport via ABC system (periplasm), EC 3.6.3.21
   ATP [cytosol] + H2O [cytosol] + L-Histidine [periplasm] -> ADP [cytosol] + H+ [cytosol] + L-Histidine [cytosol] + Phosphate [cytosol]
   Genes: WP_055736490.1 and WP_055737759.1

48. L-histidine reversible transport via proton symport (periplasm)
   H+ [periplasm] + L-Histidine [periplasm] <-> H+ [cytosol] + L-Histidine [cytosol]
   Genes: WP_055736813.1

49. Na+/myo-inositol symporter (periplasm)
   Myo-Inositol [periplasm] + Sodium [periplasm] -> Myo-Inositol [cytosol] + Sodium [cytosol]
   Genes: WP_055737209.1

50. Lactose transport via proton aniport (periplasm)
   Lactose [cytosol] + H+ [periplasm] -> H+ [cytosol] + Lactose [periplasm]
   Genes: WP_055735176.1

51. L-lysine transport via ABC system (periplasm), EC 3.6.3.21
   ATP [cytosol] + H2O [cytosol] + L-Lysine [periplasm] -> ADP [cytosol] + H+ [cytosol] + L-Lysine [cytosol] + Phosphate [cytosol]
   Genes: WP_055736490.1 and WP_055737759.1

52. Methanol reversible transport via diffusion (periplasm)
   Methanol [periplasm] <-> Methanol [cytosol]
   Genes: none (spontaneous)

53. S-methylmethionine permease (periplasm)
   H+ [periplasm] + S-Methyl-L-methionine [periplasm] -> H+ [cytosol] + S-Methyl-L-methionine [cytosol]
   Genes: WP_055736813.1

54. Methanesulfonate transport via ABC system (periplasm)
   ATP [cytosol] + H2O [cytosol] + Methanesulfonate [periplasm] -> ADP [cytosol] + H+ [cytosol] + Methanesulfonate [cytosol] + Phosphate [cytosol]
   Genes: WP_055735694.1 and WP_055735695.1 and WP_055735696.1

55. Oxalate:Formate antiporter (periplasm)
   Formate [cytosol] + Oxalate [periplasm] <-> Oxalate [cytosol] + Formate [periplasm]

56. Phosphatidate transport via ABC system (n-C12:0, periplasm)
   ATP [cytosol] + H2O [cytosol] + 1,2-didodecanoyl-sn-glycerol 3-phosphate [cytosol] -> ADP [cytosol] + H+ [cytosol] + Phosphate [cytosol] + 1,2-didodecanoyl-sn-glycerol 3-phosphate [periplasm]
   Genes: WP_038478376.1 or WP_055737328.1

57. Phosphatidate transport via ABC system (n-C14:0, periplasm)
   ATP [cytosol] + H2O [cytosol] + 1,2-ditetradecanoyl-sn-glycerol 3-phosphate [cytosol] -> ADP [cytosol] + H+ [cytosol] + Phosphate [cytosol] + 1,2-ditetradecanoyl-sn-glycerol 3-phosphate [periplasm]
   Genes: WP_038478376.1 or WP_055737328.1

58. Phosphatidate transport via ABC system (n-C16:0, periplasm)
   ATP [cytosol] + H2O [cytosol] + 1,2-dihexadecanoyl-sn-glycerol 3-phosphate [cytosol] -> ADP [cytosol] + H+ [cytosol] + Phosphate [cytosol] + 1,2-dihexadecanoyl-sn-glycerol 3-phosphate [periplasm]
   Genes: WP_038478376.1 or WP_055737328.1

59. Phosphatidate transport via ABC system (n-C16:1, periplasm)
   ATP [cytosol] + H2O [cytosol] + 1,2-dihexadec-9-enoyl-sn-glycerol 3-phosphate [cytosol] -> ADP [cytosol] + H+ [cytosol] + Phosphate [cytosol] + 1,2-dihexadec-9-enoyl-sn-glycerol 3-phosphate [periplasm]
   Genes: WP_038478376.1 or WP_055737328.1

60. Phosphatidate transport via ABC system (n-C18:0, periplasm)
   ATP [cytosol] + H2O [cytosol] + 1,2-dioctadecanoyl-sn-glycerol 3-phosphate [cytosol] -> ADP [cytosol] + H+ [cytosol] + Phosphate [cytosol] + 1,2-dioctadecanoyl-sn-glycerol 3-phosphate [periplasm]
   Genes: WP_038478376.1 or WP_055737328.1

61. Phosphatidate transport via ABC system (n-C18:1, periplasm)
   ATP [cytosol] + H2O [cytosol] + 1,2-dioctadec-11-enoyl-sn-glycerol 3-phosphate [cytosol] -> ADP [cytosol] + H+ [cytosol] + Phosphate [cytosol] + 1,2-dioctadec-11-enoyl-sn-glycerol 3-phosphate [periplasm]
   Genes: WP_038478376.1 or WP_055737328.1

62. Phosphatidylethanolamine transport via ABC system (n-C12:0, periplasm)
   ATP [cytosol] + H2O [cytosol] + Phosphatidylethanolamine (didodecanoyl, n-C12:0) [cytosol] -> ADP [cytosol] + H+ [cytosol] + Phosphate [cytosol] + Phosphatidylethanolamine (didodecanoyl, n-C12:0) [periplasm]
   Genes: WP_038478376.1 or WP_055736171.1 or WP_055737328.1

63. Phosphatidylethanolamine transport via ABC system (n-C14:0, periplasm)
   ATP [cytosol] + H2O [cytosol] + Phosphatidylethanolamine (ditetradecanoyl, n-C14:0) [cytosol] -> ADP [cytosol] + H+ [cytosol] + Phosphate [cytosol] + Phosphatidylethanolamine (ditetradecanoyl, n-C14:0) [periplasm]
   Genes: WP_038478376.1 or WP_055737328.1

64. Phosphatidylethanolamine transport via ABC system (n-C14:1, periplasm)
   ATP [cytosol] + H2O [cytosol] + Phosphatidylethanolamine (ditetradec-7-enoyl, n-C14:1) [cytosol] -> ADP [cytosol] + H+ [cytosol] + Phosphate [cytosol] + Phosphatidylethanolamine (ditetradec-7-enoyl, n-C14:1) [periplasm]
   Genes: WP_038478376.1 or WP_055737328.1

65. Phosphatidylethanolamine transport via ABC system (n-C16:0, periplasm)
   ATP [cytosol] + H2O [cytosol] + Phosphatidylethanolamine (dihexadecanoyl, n-C16:0) [cytosol] -> ADP [cytosol] + H+ [cytosol] + Phosphate [cytosol] + Phosphatidylethanolamine (dihexadecanoyl, n-C16:0) [periplasm]
   Genes: WP_038478376.1 or WP_055736171.1 or WP_055737328.1

66. Phosphatidylethanolamine transport via ABC system (n-C16:1, periplasm)
   ATP [cytosol] + H2O [cytosol] + Phosphatidylethanolamine (dihexadec-9enoyl, n-C16:1) [cytosol] -> ADP [cytosol] + H+ [cytosol] + Phosphate [cytosol] + Phosphatidylethanolamine (dihexadec-9enoyl, n-C16:1) [periplasm]
   Genes: WP_038478376.1 or WP_055736171.1 or WP_055737328.1

67. Phosphatidylethanolamine transport via ABC system (n-C18:0, periplasm)
   ATP [cytosol] + H2O [cytosol] + Phosphatidylethanolamine (dioctadecanoyl, n-C18:0) [cytosol] -> ADP [cytosol] + H+ [cytosol] + Phosphate [cytosol] + Phosphatidylethanolamine (dioctadecanoyl, n-C18:0) [periplasm]
   Genes: WP_038478376.1 or WP_055736171.1 or WP_055737328.1

68. Phosphatidylethanolamine transport via ABC system (n-C18:1, periplasm)
   ATP [cytosol] + H2O [cytosol] + Phosphatidylethanolamine (dioctadec-11-enoyl, n-C18:1) [cytosol] -> ADP [cytosol] + H+ [cytosol] + Phosphate [cytosol] + Phosphatidylethanolamine (dioctadec-11-enoyl, n-C18:1) [periplasm]
   Genes: WP_038478376.1 or WP_055736171.1 or WP_055737328.1

69. Phosphatidylglycerol transport via ABC system (n-C12:0, periplasm)
   ATP [cytosol] + H2O [cytosol] + Phosphatidylglycerol (didodecanoyl, n-C12:0) [cytosol] -> ADP [cytosol] + H+ [cytosol] + Phosphate [cytosol] + Phosphatidylglycerol (didodecanoyl, n-C12:0) [periplasm]
   Genes: WP_038478376.1 or WP_055737328.1

70. Protoheme transport via ABC system (periplasm), EC 3.6.3.41
   ATP [cytosol] + H2O [cytosol] + Protoheme [cytosol] -> ADP [cytosol] + H+ [cytosol] + Phosphate [cytosol] + Protoheme [periplasm]
   Genes: WP_035398832.1 and WP_055737360.1 and WP_078440186.1

71. Phosphate transport in via three Na+ symporter (periplasm)
   3 Sodium [periplasm] + Phosphate [periplasm] -> 3 Sodium [cytosol] + Phosphate [cytosol]

72. Na+/Propionate symporter (periplasm)
   Sodium [periplasm] + Propionate (n-C3:0) [periplasm] -> Sodium [cytosol] + Propionate (n-C3:0) [cytosol]

73. L-proline transport via ABC system (periplasm)
   ATP [cytosol] + H2O [cytosol] + L-Proline [periplasm] -> ADP [cytosol] + H+ [cytosol] + Phosphate [cytosol] + L-Proline [cytosol]
   Genes: WP_051667764.1 and WP_055736537.1 and WP_055736538.1

74. L-proline reversible transport via proton symport (periplasm)
   H+ [periplasm] + L-Proline [periplasm] <-> H+ [cytosol] + L-Proline [cytosol]
   Genes: WP_055736813.1

75. L-Prolinylglycine (Pro-Gly) transport via ABC system (periplasm)
   ATP [cytosol] + H2O [cytosol] + L-Prolinylglycine [periplasm] -> ADP [cytosol] + H+ [cytosol] + Phosphate [cytosol] + L-Prolinylglycine [cytosol]
   Genes: (WP_038478203.1 and WP_038478206.1 and WP_038478209.1 and WP_038481100.1 and WP_038484795.1) or (WP_038478203.1 and WP_038478206.1 and WP_038478209.1 and WP_038481100.1 and WP_055736165.1) or (WP_038478203.1 and WP_038478209.1 and WP_038481100.1 and WP_038481103.1 and WP_038484798.1)

76. Putrescine transport in via proton symport
   H+ [periplasm] + Putrescine [periplasm] -> H+ [cytosol] + Putrescine [cytosol]
   Genes: WP_038483170.1

77. L-serine via sodium symport (periplasm)
   Sodium [periplasm] + L-Serine [periplasm] -> Sodium [cytosol] + L-Serine [cytosol]
   Genes: WP_055737177.1

78. Sulfite transport via ABC system (periplasm)
   ATP [cytosol] + H2O [cytosol] + Sulfite [periplasm] -> ADP [cytosol] + H+ [cytosol] + Phosphate [cytosol] + Sulfite [cytosol]
   Genes: WP_055736660.1 and WP_055736661.1 and WP_055736662.1 and WP_055736663.1

79. Spermidine transport out via proton antiport (periplasm)
   Spermidine [cytosol] + H+ [periplasm] -> H+ [cytosol] + Spermidine [periplasm]
   Genes: WP_078440159.1

80. Sucrose transport via PEP:Pyr  (periplasm)
   Phosphoenolpyruvate [cytosol] + Sucrose [periplasm] -> Pyruvate [cytosol] + Sucrose 6-phosphate [cytosol]
   Genes: WP_038483472.1

81. Taurine transport via ABC system (periplasm), EC 3.6.3.36
   ATP [cytosol] + H2O [cytosol] + Taurine [periplasm] -> ADP [cytosol] + H+ [cytosol] + Phosphate [cytosol] + Taurine [cytosol]
   Genes: WP_055735694.1 and WP_055735695.1 and WP_055735696.1

82. L-xylulose transport in via proton symport (periplasm)
   H+ [periplasm] + L-Xylulose [periplasm] -> H+ [cytosol] + L-Xylulose [cytosol]
   Genes: WP_055737252.1 and WP_055737253.1 and WP_055737254.1

83. Glutathione export via ABC system (cytoplasm to periplasm)
   ATP [cytosol] + Reduced glutathione [cytosol] + H2O [cytosol] -> ADP [cytosol] + H+ [cytosol] + Phosphate [cytosol] + Reduced glutathione [periplasm]
   Genes: WP_055737592.1

84. Reduced glutathione via ABC system (periplasm)
   ATP [cytosol] + H2O [cytosol] + Reduced glutathione [periplasm] -> ADP [cytosol] + Reduced glutathione [cytosol] + H+ [cytosol] + Phosphate [cytosol]
   Genes: (WP_038482714.1 and WP_038484798.1 and WP_055737757.1 and WP_055737758.1) or (WP_038484798.1 and WP_055737201.1 and WP_055737757.1 and WP_055737758.1) or (WP_038484798.1 and WP_055737239.1 and WP_055737757.1 and WP_055737758.1)

85. Melibiose transport in via symport (periplasm)
   H+ [periplasm] + Melibiose [periplasm] -> H+ [cytosol] + Melibiose [cytosol]

86. Melibiose transport in via antiport (periplasm)
   Melibiose [cytosol] + H+ [periplasm] -> H+ [cytosol] + Melibiose [periplasm]
   Genes: WP_055735176.1

87. L-threonine efflux transport via proton antiport (periplasm)
   L-Threonine [cytosol] + H+ [periplasm] -> H+ [cytosol] + L-Threonine [periplasm]
   Genes: WP_055737180.1

88. L-threonine  via sodium symport (periplasm)
   Sodium [periplasm] + L-Threonine [periplasm] -> Sodium [cytosol] + L-Threonine [cytosol]
   Genes: WP_055737177.1

Subsystem: Transport, Inner Membrane